A KEGG organism pathway
Organism: Stenotrophomonas lactitubi (Prokaryotes > Bacteria > other Gammaproteobacteria > Stenotrophomonas)
Derived from the reference map by orthology, which does not show that the pathway is active here.
Only part of this genome's gene assignments is listed here.

## Reactions
  Phosphatidylserine => Phosphatidylethanolamine. Phosphatidylserine <=> Phosphatidylethanolamine + CO2 (R02055, EC 4.1.1.65). Catalysed by phosphatidylserine decarboxylase: asd (AB9L18_06120).
  1,2-Diacyl-sn-glycerol => Phosphatidate. ATP + 1,2-Diacyl-sn-glycerol <=> ADP + Phosphatidate (R02240, EC 2.7.1.107). Catalysed by diacylglycerol kinase (ATP): AB9L18_10085.
  sn-Glycerol 3-phosphate <=> Glycerone phosphate. sn-Glycerol 3-phosphate + NAD+ <=> Glycerone phosphate + NADH + H+ (R00842, EC 1.1.1.94). Catalysed by glycerol-3-phosphate dehydrogenase (NAD(P)+): AB9L18_19720.
  sn-Glycerol 3-phosphate <=> Glycerone phosphate. sn-Glycerol 3-phosphate + NADP+ <=> Glycerone phosphate + NADPH + H+ (R00844, EC 1.1.1.94). Catalysed by glycerol-3-phosphate dehydrogenase (NAD(P)+): AB9L18_19720.
  sn-Glycerol 3-phosphate <=> Glycerone phosphate. sn-Glycerol 3-phosphate + FAD <=> Glycerone phosphate + FADH2 (R00848, EC 1.1.5.3). Catalysed by glycerol-3-phosphate dehydrogenase: glpD (AB9L18_02645).
  sn-Glycerol 3-phosphate => 1-Acyl-sn-glycerol 3-phosphate. sn-Glycerol 3-phosphate + Acyl-CoA <=> 1-Acyl-sn-glycerol 3-phosphate + CoA (R00851, EC 2.3.1.15). Catalysed by glycerol-3-phosphate O-acyltransferase: plsB (AB9L18_20090).
  CDP-diacylglycerol => Phosphatidylglycerophosphate. CDP-diacylglycerol + sn-Glycerol 3-phosphate <=> CMP + Phosphatidylglycerophosphate (R01801, EC 2.7.8.5). Catalysed by CDP-diacylglycerol---glycerol-3-phosphate 3-phosphatidyltransferase: pgsA (AB9L18_13185).
  Phosphatidylglycerol => Cardiolipin. 2 Phosphatidylglycerol <=> Cardiolipin + Glycerol (R07390, EC 2.7.8.-). Catalysed by cardiolipin synthase A/B: cls (AB9L18_00290), cls (AB9L18_20390).

The pathway described above: Glycerophospholipid metabolism - Stenotrophomonas lactitubi
KEGG pathway slab00564
Class: Metabolism > Lipid metabolism

## Modules complete in this genome
  Phosphatidylethanolamine (PE) biosynthesis, PA => PS => PE (M00093)
